Pathway: Benzoate degradation - Pseudoduganella flava
KEGG pathway mfla00362
Organism: Pseudoduganella flava (Prokaryotes > Bacteria > Betaproteobacteria > Pseudoduganella)
Projected from a reference pathway through KEGG orthologs, so not all of it need apply to this organism.
Class: Metabolism > Xenobiotics biodegradation and metabolism

## Reactions
- 2-Oxo-2,3-dihydrofuran-5-acetate => 3-Oxoadipate. 2-Oxo-2,3-dihydrofuran-5-acetate + H2O <=> 3-Oxoadipate (R02991, EC 3.1.1.24). Catalysed by 3-oxoadipate enol-lactonase: GO485_22425, GO485_27740.
- Cyclohexane-1-carboxylate => trans-4-Hydroxycyclohexanecarboxylate. Cyclohexane-1-carboxylate + 2 Reduced ferredoxin + Oxygen + 2 H+ <=> trans-4-Hydroxycyclohexanecarboxylate + 2 Oxidized ferredoxin + H2O (R13327, EC 1.14.15.40). Catalysed by ferredoxin, 2Fe-2S: fdx (GO485_07395).
- 2-Hydroxymuconate <=> gamma-Oxalocrotonate (R03966, EC 5.3.2.6). Catalysed by 4-oxalocrotonate tautomerase: GO485_11655, GO485_20185.
- 3-Oxoadipate => 3-Oxoadipyl-CoA. Succinyl-CoA + 3-Oxoadipate <=> Succinate + 3-Oxoadipyl-CoA (R02990, EC 2.8.3.6). Catalysed by 3-oxoadipate CoA-transferase, alpha subunit: GO485_27685; 3-oxoadipate CoA-transferase, beta subunit: GO485_27690.
- 3-Oxoadipyl-CoA => Succinyl-CoA + Acetyl-CoA. Succinyl-CoA + Acetyl-CoA <=> CoA + 3-Oxoadipyl-CoA (R00829, EC 2.3.1.16, 2.3.1.174). Catalysed by acetyl-CoA acyltransferase: GO485_18795; 3-oxoadipyl-CoA thiolase: pcaF (GO485_12225), pcaF (GO485_27695).
- 3,4-Dihydroxybenzoate => 3-Carboxy-cis,cis-muconate. 3,4-Dihydroxybenzoate + Oxygen <=> 3-Carboxy-cis,cis-muconate (R01631, EC 1.13.11.3). Catalysed by protocatechuate 3,4-dioxygenase, alpha subunit: GO485_27750; protocatechuate 3,4-dioxygenase, beta subunit: pcaH (GO485_27755).
- 3-Carboxy-cis,cis-muconate => 2-Carboxy-2,5-dihydro-5-oxofuran-2-acetate. 2-Carboxy-2,5-dihydro-5-oxofuran-2-acetate <=> 3-Carboxy-cis,cis-muconate (R03307, EC 5.5.1.2). Catalysed by 3-carboxy-cis,cis-muconate cycloisomerase: pcaB (GO485_27745).
- 2-Carboxy-2,5-dihydro-5-oxofuran-2-acetate <=> 2-Oxo-2,3-dihydrofuran-5-acetate. 2-Carboxy-2,5-dihydro-5-oxofuran-2-acetate <=> 2-Oxo-2,3-dihydrofuran-5-acetate + CO2 (R03470, EC 4.1.1.44). Catalysed by 4-carboxymuconolactone decarboxylase: GO485_12350.
- Parapyruvate => Pyruvate. Parapyruvate <=> 2 Pyruvate (R00008, EC 4.1.3.17). Catalysed by 4-hydroxy-4-methyl-2-oxoglutarate aldolase: ligK (GO485_19025).
- 4-Hydroxybenzoate <=> 3,4-Dihydroxybenzoate. 4-Hydroxybenzoate + Oxygen + NADPH + H+ <=> 3,4-Dihydroxybenzoate + NADP+ + H2O (R01298, EC 1.14.13.2). Catalysed by p-hydroxybenzoate 3-monooxygenase: GO485_27770.
- Pimeloyl-CoA => 6-Carboxyhex-2-enoyl-CoA. Pimeloyl-CoA + NAD+ <=> 6-Carboxyhex-2-enoyl-CoA + NADH + H+ (R05311, EC 1.3.1.62). Catalysed by pimeloyl-CoA dehydrogenase large subunit: GO485_29390; pimeloyl-CoA dehydrogenase small subunit: GO485_29395.
- 3-Hydroxypimeloyl-CoA => 3-Oxopimeloyl-CoA. 3-Hydroxypimeloyl-CoA + NAD+ <=> 3-Oxopimeloyl-CoA + NADH + H+ (R05305, EC 1.1.1.35). Catalysed by 3-hydroxyacyl-CoA dehydrogenase: GO485_01285, GO485_18790.
- 3-Oxopimeloyl-CoA => Glutaryl-CoA. 3-Oxopimeloyl-CoA + CoA <=> Glutaryl-CoA + Acetyl-CoA (R05586, EC 2.3.1.16). Catalysed by acetyl-CoA acyltransferase: GO485_18795.
- Glutaryl-CoA => Crotonoyl-CoA. Glutaryl-CoA + Electron-transferring flavoprotein <=> Crotonoyl-CoA + Reduced electron-transferring flavoprotein + CO2 (R02488, EC 1.3.8.6). Catalysed by glutaryl-CoA dehydrogenase: GO485_12845.
- (S)-3-Hydroxybutanoyl-CoA => Acetoacetyl-CoA. (S)-3-Hydroxybutanoyl-CoA + NADP+ <=> Acetoacetyl-CoA + NADPH + H+ (R01976, EC 1.1.1.157). Catalysed by 3-hydroxybutyryl-CoA dehydrogenase: paaC (GO485_12240).
- Acetoacetyl-CoA => Acetyl-CoA. 2 Acetyl-CoA <=> CoA + Acetoacetyl-CoA (R00238, EC 2.3.1.16, 2.3.1.9). Catalysed by acetyl-CoA C-acetyltransferase: GO485_15255, GO485_16700, GO485_27240; acetyl-CoA acyltransferase: GO485_18795.
- (1E)-4-Oxobut-1-ene-1,2,4-tricarboxylate => 4-Carboxy-4-hydroxy-2-oxoadipate. 4-Carboxy-4-hydroxy-2-oxoadipate <=> (1E)-4-Oxobut-1-ene-1,2,4-tricarboxylate + H2O (R04478, EC 4.2.1.83). Catalysed by 4-oxalmesaconate hydratase: GO485_19020.
- 4-Carboxy-4-hydroxy-2-oxoadipate <=> Oxaloacetate + Pyruvate (R00350, EC 4.1.3.17). Catalysed by 4-hydroxy-4-methyl-2-oxoglutarate aldolase: ligK.
- (1E)-4-Oxobut-1-ene-1,2,4-tricarboxylate <=> (1E,3E)-4-Hydroxybuta-1,3-diene-1,2,4-tricarboxylate (R07839, EC 5.3.2.8). Catalysed by 4-oxalomesaconate tautomerase: GO485_19015.

## Compounds on the reference map, across all species
Pyruvate; Acetyl-CoA; Oxaloacetate; Acetaldehyde; Catechol; Succinyl-CoA; Phenol; 4-Hydroxybenzoate; Benzoate; 2,3-Dihydroxybenzoate; 3,4-Dihydroxybenzoate; Acetoacetyl-CoA; Benzoyl-CoA; Glutaryl-CoA; Hydroquinone; 3-Hydroxybenzoate; 2-Hydroxy-2,4-pentadienoate; 2,5-Dihydroxybenzoate; 2-Hydroxymuconate semialdehyde; 3-Oxoadipate; Crotonoyl-CoA; Pimeloyl-CoA; (S)-3-Hydroxybutanoyl-CoA; 3-Carboxy-cis,cis-muconate; 2-Carboxy-2,5-dihydro-5-oxofuran-2-acetate; Benzene; Resorcinol; 2-Maleylacetate; 3-Oxoadipyl-CoA; Glutaconyl-1-CoA; cis,cis-Muconate; 2-Hydroxymuconate; 4-Methoxybenzoate; Benzene-1,2,4-triol; 4-Hydroxybenzoyl-CoA; gamma-Oxalocrotonate; 2-Oxo-2,3-dihydrofuran-5-acetate; 4-Hydroxy-2-oxopentanoate; 2-Pyrone-4,6-dicarboxylate; 3-Hydroxy-cis,cis-muconate; 4-Oxocyclohexanecarboxylate; cis-1,2-Dihydrobenzene-1,2-diol; 4-Carboxy-4-hydroxy-2-oxoadipate; (1E,3E)-4-Hydroxybuta-1,3-diene-1,2,4-tricarboxylate; trans-4-Hydroxycyclohexanecarboxylate; (1E)-4-Oxobut-1-ene-1,2,4-tricarboxylate; 3-Carboxy-2-hydroxymuconate semialdehyde; 4-Carboxy-2-hydroxymuconate semialdehyde; 3-Carboxy-2,5-dihydro-5-oxofuran-2-acetate; 2-Hydroxy-2-hydropyrone-4,6-dicarboxylate; Parapyruvate; 4-Methylene-2-oxoglutarate; (1R,6S)-1,6-Dihydroxycyclohexa-2,4-diene-1-carboxylate; Cyclohexa-1,5-diene-1-carbonyl-CoA; 2-Aminobenzenesulfonate; 3-Sulfocatechol; 3-Hydroxypimeloyl-CoA; 3-Oxopimeloyl-CoA; 6-Carboxyhex-2-enoyl-CoA; 6-Hydroxycyclohex-1-ene-1-carbonyl-CoA; Cyclohexa-2,5-diene-1-carbonyl-CoA; Cyclohexa-1,4-diene-1-carbonyl-CoA; Cyclohex-1-ene-1-carbonyl-CoA; 2-Hydroxycyclohexane-1-carbonyl-CoA; 2-Oxocyclohexane-1-carbonyl-CoA; 6-Oxocyclohex-1-ene-1-carbonyl-CoA; Cyclohexane-1-carboxylate; Cyclohexane-1-carbonyl-CoA; 5-Carboxy-2-pentenoyl-CoA; (S)-5-Oxo-2,5-dihydrofuran-2-acetate; 3,4-Didehydroadipyl-CoA; 3,4-Didehydroadipyl-CoA semialdehyde; 2,3-Epoxy-2,3-dihydrobenzoyl-CoA; 2,6-Dihydroxybenzoate; cis-4-Hydroxycyclohexane-1-carboxylate; 4-Oxocyclohex-2-ene-1-carboxylate; 4-Oxocyclohex-2,5-dienecarboxylate

## Related pathways
- Glycolysis / Gluconeogenesis; Citrate cycle (TCA cycle); Tyrosine metabolism; Phenylalanine metabolism; Chlorocyclohexane and chlorobenzene degradation; Aminobenzoate degradation; Folate biosynthesis
